Ethylene biosynthesis via 2-oxoglutarate in Pseudomonas brassicacearum

Class: Alkene biosynthesis. Proteins placed by automatic annotation (unreviewed entries).

Member: 2-oxoglutarate dioxygenase (ethylene-forming) (EC 1.13.12.19); 2-oxoglutarate/L-arginine monooxygenase/decarboxylase (succinate-forming) (EC 1.14.20.7). Genes: BK659_08175 (A0A423H9I1)
  2-oxoglutarate + O2 + 2 H(+) = ethene + 3 CO2 + H2O [RHEA:31523]
  L-arginine + 2-oxoglutarate + O2 = guanidine + L-glutamate 5-semialdehyde + succinate + CO2 [RHEA:31535]
Member: 2-oxoglutarate/L-arginine monooxygenase/decarboxylase (succinate-forming) (EC 1.14.20.7); 2-oxoglutarate dioxygenase (ethylene-forming) (EC 1.13.12.19). Genes: BK660_26445 (A0A423HT66), BK660_00930 (A0A423IFR2)
  L-arginine + 2-oxoglutarate + O2 = guanidine + L-glutamate 5-semialdehyde + succinate + CO2 [RHEA:31535]
  2-oxoglutarate + O2 + 2 H(+) = ethene + 3 CO2 + H2O [RHEA:31523]
Other members. Genes: BK659_05435 (A0A423HAI2), BK660_26560 (A0A423HS66)
